Fatty acid elongation in Halobacterium sp. DL1
Subsystem of KBase model GCF_000230955.2, a genome-scale metabolic model of Halobacterium sp. DL1. It holds 19 reactions and 15 genes.
The model file names no subsystems; reactions are grouped by the subsystem or pathway that their identifiers have in BiGG, VMH, KEGG or MetaCyc, so a group may be only a fragment of its pathway.

reaction | equation | compartment | EC | gene rule | PMID
(S)-3-Hydroxyhexadecanoyl-CoA:NAD+ oxidoreductase | NAD + (S)-3-Hydroxyhexadecanoyl-CoA <-> NADH + H+ + 3-Oxopalmitoyl-CoA | cytosol | 1.1.1.211, 1.1.1.35 | HALDL1_RS06015 and HALDL1_RS08535 and HALDL1_RS05815 and HALDL1_RS08300 | -
myristoyl-CoA:acetylCoA C-myristoyltransferase | Acetyl-CoA + Myristoyl-CoA <-> CoA + 3-Oxopalmitoyl-CoA | cytosol | 2.3.1.155, 2.3.1.16 | HALDL1_RS09550 and HALDL1_RS13190 and HALDL1_RS07190 and HALDL1_RS08540 and HALDL1_RS05785 | -
Hexanoyl-CoA:acetyl-CoA C-acyltransferase | Acetyl-CoA + Hexanoyl-CoA <-> CoA + 3-Oxooctanoyl-CoA | cytosol | 2.3.1.16 | HALDL1_RS09550 and HALDL1_RS13190 and HALDL1_RS07190 and HALDL1_RS08540 and HALDL1_RS05785 | -
(S)-Hydroxyoctanoyl-CoA:NAD+ oxidoreductase | NAD + (S)-Hydroxyoctanoyl-CoA <-> NADH + H+ + 3-Oxooctanoyl-CoA | cytosol | 1.1.1.211, 1.1.1.35 | HALDL1_RS06015 and HALDL1_RS08535 and HALDL1_RS05815 and HALDL1_RS08300 | -
(S)-Hydroxydecanoyl-CoA hydro-lyase | (S)-Hydroxydecanoyl-CoA <-> H2O + (2E)-Decenoyl-CoA | cytosol | 4.2.1.17, 4.2.1.74 | HALDL1_RS04585 and HALDL1_RS03195 and HALDL1_RS03150 and HALDL1_RS06100 and HALDL1_RS06010 | -
(S)-3-Hydroxydodecanoyl-CoA hydro-lyase | (S)-3-Hydroxydodecanoyl-CoA <-> H2O + (2E)-Dodecenoyl-CoA | cytosol | 4.2.1.17, 4.2.1.74 | HALDL1_RS04585 and HALDL1_RS03195 and HALDL1_RS03150 and HALDL1_RS06100 and HALDL1_RS06010 | -
(S)-3-Hydroxytetradecanoyl-CoA:NAD+ oxidoreductase | NAD + (S)-3-Hydroxytetradecanoyl-CoA <-> NADH + H+ + 3-Oxotetradecanoyl-CoA | cytosol | 1.1.1.211, 1.1.1.35 | HALDL1_RS06015 and HALDL1_RS08535 and HALDL1_RS05815 and HALDL1_RS08300 | -
Lauroyl-CoA:acetyl-CoA C-acyltransferase | Acetyl-CoA + Lauroyl-CoA <-> CoA + 3-Oxotetradecanoyl-CoA | cytosol | 2.3.1.16 | HALDL1_RS09550 and HALDL1_RS13190 and HALDL1_RS07190 and HALDL1_RS08540 and HALDL1_RS05785 | -
(S)-3-Hydroxyhexadecanoyl-CoA hydro-lyase | (S)-3-Hydroxyhexadecanoyl-CoA <-> H2O + (2E)-Hexadecenoyl-CoA | cytosol | 4.2.1.17, 4.2.1.74 | HALDL1_RS04585 and HALDL1_RS03195 and HALDL1_RS03150 and HALDL1_RS06100 and HALDL1_RS06010 | -
(S)-Hydroxydecanoyl-CoA:NAD+ oxidoreductase | NAD + (S)-Hydroxydecanoyl-CoA <-> NADH + H+ + 3-Oxodecanoyl-CoA | cytosol | 1.1.1.211, 1.1.1.35 | HALDL1_RS06015 and HALDL1_RS08535 and HALDL1_RS05815 and HALDL1_RS08300 | -
Octanoyl-CoA:acetyl-CoA C-acyltransferase | Acetyl-CoA + Octanoyl-CoA <-> CoA + 3-Oxodecanoyl-CoA | cytosol | 2.3.1.16 | HALDL1_RS09550 and HALDL1_RS13190 and HALDL1_RS07190 and HALDL1_RS08540 and HALDL1_RS05785 | -
(S)-Hydroxyoctanoyl-CoA hydro-lyase | (S)-Hydroxyoctanoyl-CoA <-> H2O + (2E)-Octenoyl-CoA | cytosol | 4.2.1.17, 4.2.1.74 | HALDL1_RS04585 and HALDL1_RS03195 and HALDL1_RS03150 and HALDL1_RS06100 and HALDL1_RS06010 | -
Decanoyl-CoA:acetyl-CoA C-acyltransferase | Acetyl-CoA + Decanoyl-CoA <-> CoA + 3-Oxododecanoyl-CoA | cytosol | 2.3.1.16 | HALDL1_RS09550 and HALDL1_RS13190 and HALDL1_RS07190 and HALDL1_RS08540 and HALDL1_RS05785 | -
(S)-3-Hydroxydodecanoyl-CoA:NAD+ oxidoreductase | NAD + (S)-3-Hydroxydodecanoyl-CoA <-> NADH + H+ + 3-Oxododecanoyl-CoA | cytosol | 1.1.1.211, 1.1.1.35 | HALDL1_RS06015 and HALDL1_RS08535 and HALDL1_RS05815 and HALDL1_RS08300 | -
(S)-Hydroxyhexanoyl-CoA:NAD+ oxidoreductase | NAD + (S)-Hydroxyhexanoyl-CoA <-> NADH + H+ + 3-Oxohexanoyl-CoA | cytosol | 1.1.1.211, 1.1.1.35 | HALDL1_RS06015 and HALDL1_RS08535 and HALDL1_RS05815 and HALDL1_RS08300 | -
butanoyl-CoA:acetyl-CoA C-butanoyltransferase | Acetyl-CoA + Butyryl-CoA <-> CoA + 3-Oxohexanoyl-CoA | cytosol | 2.3.1.16, 2.3.1.9 | (HALDL1_RS09550 and HALDL1_RS13190 and HALDL1_RS07190 and HALDL1_RS08540 and HALDL1_RS05785) or (HALDL1_RS13190 and HALDL1_RS06040) | -
(S)-3-Hydroxytetradecanoyl-CoA hydro-lyase | (S)-3-Hydroxytetradecanoyl-CoA <-> H2O + (2E)-Tetradecenoyl-CoA | cytosol | 4.2.1.17, 4.2.1.74 | HALDL1_RS04585 and HALDL1_RS03195 and HALDL1_RS03150 and HALDL1_RS06100 and HALDL1_RS06010 | -
(S)-Hydroxyhexanoyl-CoA hydro-lyase | (S)-Hydroxyhexanoyl-CoA -> H2O + (2E)-Hexenoyl-CoA | cytosol | 4.2.1.-, 4.2.1.17, 4.2.1.74 | - | -
b-ketoacyl synthetase (palmitate, n-C16:0) | 14 NADPH + Acetyl-CoA + 20 H+ + 7 Malonyl-CoA -> 6 H2O + 14 NADP + 8 CoA + 7 CO2 + Palmitate | cytosol | - | - | -

Genes: HALDL1_RS06015, HALDL1_RS08535, HALDL1_RS05815, HALDL1_RS08300, HALDL1_RS09550, HALDL1_RS13190, HALDL1_RS07190, HALDL1_RS08540, HALDL1_RS05785, HALDL1_RS04585, HALDL1_RS03195, HALDL1_RS03150, HALDL1_RS06100, HALDL1_RS06010, HALDL1_RS06040